Organism: Caenorhabditis elegans

Inferred computationally, by protein orthology, from the curated human pathway; names of forms and residue numbers follow that pathway's proteins.

Steps in order:

1. Formation of ADAR2 homodimer
Inputs: 2 ADARB1 (adr-2)
Outputs: ADAR2 homodimer
Takes place in: nucleoplasm
Where:
  ADAR2 homodimer = complex of 2 ADARB1 (adr-2)
References, PMID: 12618436, 12840004
Next: step 2

2. Binding of ADAR2 homodimer to dsRNA duplex
Inputs: ADAR2 homodimer + dsRNA duplex
Outputs: Editosome (ADAR2) complex
Takes place in: nucleoplasm
Where:
  Editosome (ADAR2) complex = complex of ADAR2 homodimer, dsRNA duplex
References, PMID: 9149227
Leads on, in another pathway, to: Deamination at C6 position of adenosine in Editosome (ADAR2)

Participating genes (1): adr-2

These steps make up the pathway: Formation of editosomes by ADAR proteins
Reactome R-CEL-77042

Parent pathway: mRNA Editing: A to I Conversion